Organism: Zoogloea ramigera. Proteins placed by automatic annotation (unreviewed entries).

Member: glucosamine-1-phosphate N-acetyltransferase (EC 2.3.1.157); UDP-N-acetylglucosamine diphosphorylase (EC 2.7.7.23). Genes: glmU (ZRA01_15110, A0A4Y4CR89)
  alpha-D-glucosamine 1-phosphate + acetyl-CoA = N-acetyl-alpha-D-glucosamine 1-phosphate + CoA + H(+) [RHEA:13725]
  N-acetyl-alpha-D-glucosamine 1-phosphate + UTP + H(+) = UDP-N-acetyl-alpha-D-glucosamine + diphosphate [RHEA:13509]
Member: UDP-3-O-(3-hydroxymyristoyl)glucosamine N-acyltransferase (EC 2.3.1.191). Genes: lpxD (ZRA01_02520, A0A4Y4CQQ9)
  a UDP-3-O-[(3R)-3-hydroxyacyl]-alpha-D-glucosamine + a (3R)-hydroxyacyl-[ACP] = a UDP-2-N,3-O-bis[(3R)-3-hydroxyacyl]-alpha-D-glucosamine + holo-[ACP] + H(+) [RHEA:53836]
Member: lipid-A-disaccharide synthase (EC 2.4.1.182). Genes: lpxB (ZRA01_02490, A0A4Y4CPH6)
  a lipid X + a UDP-2-N,3-O-bis[(3R)-3-hydroxyacyl]-alpha-D-glucosamine = a lipid A disaccharide + UDP + H(+) [RHEA:67828]

Pathway: LPS lipid A biosynthesis (bacterial outer membrane biogenesis) in Zoogloea ramigera.
